Organism: Homo sapiens

Components:
- BCL2L2 (Bcl-2-like protein 2, UniProt Q92843)
- BMF (Bcl-2-modifying factor, UniProt Q96LC9)

hu.MAP: huMAP3_02510.1
Evidence: machine learning method evidence used in automatic assertion (ECO:0008004)

Complex: Predicted complex BCL2L2-BMF
Complex Portal accession: CPX-11956